A KEGG organism pathway
Organism: Sutcliffiella cohnii (Prokaryotes > Bacteria > Bacilli > Sutcliffiella)
Derived from the reference map by orthology, which does not show that the pathway is active here.
Only part of this genome's gene assignments is listed here.

[Genes]
  ligA (BC6307_00200): DNA ligase (NAD+) [K01972; EC 6.5.1.2]
  BC6307_14650: exodeoxyribonuclease VII small subunit [K03602; EC 3.1.11.6]
  BC6307_00195: ATP-dependent DNA helicase PcrA [K03657; EC 5.6.2.4]
  polC (BC6307_12425): DNA polymerase III subunit alpha, Gram-positive type [K03763; EC 2.7.7.7]
  BC6307_16105: single-stranded-DNA-specific exonuclease RecJ [K07462; EC 3.1.-.-]

Name of this pathway: Mismatch repair - Sutcliffiella cohnii
KEGG pathway bcoh03430
Class: Genetic Information Processing > Replication and repair
